Amanita_muscaria_koide_bx008_gca_000827485.Amanita_muscaria_Koide_BX008_v1.0 (zoey-rw/soil_microbe_GEMs): Galactose metabolism
Organism: Amanita muscaria Koide BX008
4 reactions and 2 genes.
The model file names no subsystems; reactions are grouped by the subsystem or pathway that their identifiers have in BiGG, VMH, KEGG or MetaCyc, so a group may be only a fragment of its pathway.

1. Galactosylglycerol galactohydrolase (3.2.1.22) (UF01723_C)
   D-galactopyranose + glycerol <=> 3-beta-D-galactosyl-sn-glycerol + H2O  (cytosol)
   Genes: KIL60291 or KIL60293

2. 1-D-Galactosyl-myo-inositol galactohydrolase (3.2.1.22) (UF01724_C)
   myo-Inositol + D-galactopyranose <=> alpha-D-galactosyl-(1->3)-1D-myo-inositol + H2O  (cytosol)
   Genes: KIL60291 or KIL60293

3. Epimelibiose galactohydrolase (3.2.1.22) (UF01725_C)
   D-mannose + D-galactopyranose <=> epimelibiose + H2O  (cytosol)
   Genes: KIL60291 or KIL60293

4. Melibiitol galactohydrolase (3.2.1.22) (UF01726_C)
   D-sorbitol + D-galactopyranose <=> melibiitol + H2O  (cytosol)
   Genes: KIL60291 or KIL60293